Styrene degradation - Caproiciproducens sp. NJN-50
KEGG pathway capr00643
Organism: Caproiciproducens sp. NJN-50 (Prokaryotes > Bacteria > Clostridia > Caproiciproducens)
The steps and any description are KEGG's general ones. This genome's genes are matched to them by orthology.
Only part of this genome's gene assignments is listed here.
Class: Metabolism > Xenobiotics biodegradation and metabolism

Reactions:
Acrylic acid => Propenoyl-CoA. Acetyl-CoA + Acrylic acid <=> Acetate + Propenoyl-CoA (R05509, EC 2.8.3.12). Catalysed by glutaconate CoA-transferase, subunit A: EQM14_00445, EQM14_12265; glutaconate CoA-transferase, subunit B: EQM14_00450, EQM14_12260.
Lactoyl-CoA => (S)-Lactate. Lactoyl-CoA + Acetate <=> (S)-Lactate + Acetyl-CoA (R05508, EC 2.8.3.1). Catalysed by propionate CoA-transferase: EQM14_03085, EQM14_04570, EQM14_06450.
